1,6-anhydro-N-acetylmuramate degradation in Actinacidiphila yanglinensis

Class: Amino-sugar metabolism. Proteins placed by automatic annotation (unreviewed entries).

Member: anhydro-N-acetylmuramic acid kinase (EC 2.7.1.170). Genes: anmK (SAMN05216223_106195, A0A1H6B3E9)
  1,6-anhydro-N-acetyl-beta-muramate + ATP + H2O = N-acetyl-D-muramate 6-phosphate + ADP + H(+) [RHEA:24952]
